# Ascorbate and aldarate metabolism - Citrobacter koseri
KEGG pathway cko00053
Organism: Citrobacter koseri (Prokaryotes > Bacteria > Enterobacteria > Citrobacter)
Genes are placed on KEGG's reference pathway by orthology. The organism may not use every step.
Class: Metabolism > Carbohydrate metabolism

[Ascorbate degradation, ascorbate => D-xylulose-5P (module M00550, complete in this genome)]
1. Ascorbate => L-Ascorbate 6-phosphate. Protein N(pi)-phospho-L-histidine + Ascorbate <=> Protein histidine + L-Ascorbate 6-phosphate (R07671, EC 2.7.1.194). Catalysed by ascorbate PTS system EIIA or EIIAB component: CKO_00489, CKO_03641; ascorbate PTS system EIIB component: CKO_00490, CKO_03642; ascorbate PTS system EIIC component: CKO_00491, CKO_03643.
2. L-Ascorbate 6-phosphate => 3-Dehydro-L-gulonate 6-phosphate. L-Ascorbate 6-phosphate + H2O <=> 3-Dehydro-L-gulonate 6-phosphate (R07677, EC 3.1.1.-). Catalysed by L-ascorbate 6-phosphate lactonase: CKO_03645.
3. 3-Dehydro-L-gulonate 6-phosphate => L-Xylulose 5-phosphate. 3-Dehydro-L-gulonate 6-phosphate + H+ <=> L-Xylulose 5-phosphate + CO2 (R07125, EC 4.1.1.85). Catalysed by 3-dehydro-L-gulonate-6-phosphate decarboxylase: CKO_03639, CKO_05039.
4. L-Xylulose 5-phosphate => L-Ribulose 5-phosphate. L-Ribulose 5-phosphate <=> L-Xylulose 5-phosphate (R03244, EC 5.1.3.22). Catalysed by L-ribulose-5-phosphate 3-epimerase: CKO_03638, CKO_05040.
5. L-Ribulose 5-phosphate <=> D-Xylulose 5-phosphate (R05850, EC 5.1.3.4). Catalysed by L-ribulose-5-phosphate 4-epimerase: CKO_03321, CKO_03636, CKO_05041.

[Further reactions]
UDP-glucose => UDP-glucuronate. UDP-glucose + H2O + 2 NAD+ <=> UDP-glucuronate + 2 NADH + 2 H+ (R00286, EC 1.1.1.22). Catalysed by UDPglucose 6-dehydrogenase: CKO_00757.
D-Glucarate <=> 5-Dehydro-4-deoxy-D-glucarate. D-Glucarate <=> 5-Dehydro-4-deoxy-D-glucarate + H2O (R02752, EC 4.2.1.40). Catalysed by glucarate dehydratase: CKO_04141.
5-Dehydro-4-deoxy-D-glucarate <=> 2-Hydroxy-3-oxopropanoate + Pyruvate. 5-Dehydro-4-deoxy-D-glucarate <=> Pyruvate + 2-Hydroxy-3-oxopropanoate (R02754, EC 4.1.2.20). Catalysed by 2-dehydro-3-deoxyglucarate aldolase: CKO_04523.
2-Hydroxy-3-oxopropanoate + Pyruvate <=> 2-Dehydro-3-deoxy-D-glucarate (R03277, EC 4.1.2.20). Catalysed by 2-dehydro-3-deoxyglucarate aldolase: CKO_04523.
D-Glucarate <=> 2-Dehydro-3-deoxy-D-glucarate. D-Glucarate <=> 2-Dehydro-3-deoxy-D-glucarate + H2O (R08056, EC 4.2.1.40). Catalysed by glucarate dehydratase: CKO_04141.
3-Dehydro-L-gulonate <=> (4R,5S)-4,5,6-Trihydroxy-2,3-dioxohexanoate. 3-Dehydro-L-gulonate + NAD+ <=> (4R,5S)-4,5,6-Trihydroxy-2,3-dioxohexanoate + NADH + H+ (R02637, EC 1.1.1.130). Catalysed by 3-dehydro-L-gulonate 2-dehydrogenase: CKO_05033.
3-Dehydro-L-gulonate <=> (4R,5S)-4,5,6-Trihydroxy-2,3-dioxohexanoate. 3-Dehydro-L-gulonate + NADP+ <=> (4R,5S)-4,5,6-Trihydroxy-2,3-dioxohexanoate + NADPH + H+ (R02639, EC 1.1.1.130). Catalysed by 3-dehydro-L-gulonate 2-dehydrogenase: CKO_05033.
D-Galactarate <=> 5-Dehydro-4-deoxy-D-glucarate. D-Galactarate <=> 5-Dehydro-4-deoxy-D-glucarate + H2O (R05608, EC 4.2.1.42). Catalysed by galactarate dehydratase: CKO_04527.
3-Dehydro-L-gulonate => 3-Dehydro-L-gulonate 6-phosphate. 3-Dehydro-L-gulonate + ATP <=> 3-Dehydro-L-gulonate 6-phosphate + ADP (R07127, EC 2.7.1.53). Catalysed by L-xylulokinase: CKO_05037.

[Modules complete in this genome]
Ascorbate degradation, ascorbate => D-xylulose-5P (M00550)
